Gluconeogenesis in Leptospirillum ferriphilum YSK

Class: Carbohydrate biosynthesis. Proteins placed by automatic annotation (unreviewed entries).

Member: pyruvate, water dikinase (EC 2.7.9.2). Genes: Y981_10805 (A0A059XVX9)
  pyruvate + ATP + H2O = phosphoenolpyruvate + AMP + phosphate + 2 H(+) [RHEA:11364]
Member: glucose-6-phosphate isomerase (EC 5.3.1.9). Genes: pgi (Y981_04405, A0A059XP33)
  alpha-D-glucose 6-phosphate = beta-D-fructose 6-phosphate [RHEA:11816]
Member: triose-phosphate isomerase (EC 5.3.1.1). Genes: Y981_00455 (A0A059XSS4)
  D-glyceraldehyde 3-phosphate = dihydroxyacetone phosphate [RHEA:18585]
